Pyridoxine 5'-phosphate biosynthesis in Pseudomonas nabeulensis

Class: Cofactor biosynthesis. Proteins placed by automatic annotation (unreviewed entries).

Sub-pathway: pyridoxine 5'-phosphate from D-erythrose 4-phosphate
Step 2 of 5: 4-phosphoerythronate dehydrogenase (EC 1.1.1.290). Genes: pdxB (DYL61_00695, A0A4Z0BC79)
  4-phospho-D-erythronate + NAD(+) = (R)-3-hydroxy-2-oxo-4-phosphooxybutanoate + NADH + H(+) [RHEA:18829]
Step 3 of 5: phosphoserine transaminase (EC 2.6.1.52). Genes: serC (DYL61_00050, A0A4Z0B9X3)
  O-phospho-L-serine + 2-oxoglutarate = 3-phosphooxypyruvate + L-glutamate [RHEA:14329]
  4-(phosphooxy)-L-threonine + 2-oxoglutarate = (R)-3-hydroxy-2-oxo-4-phosphooxybutanoate + L-glutamate [RHEA:16573]
Step 4 of 5: 4-hydroxythreonine-4-phosphate dehydrogenase (EC 1.1.1.262). Genes: pdxA (DYL61_23520, A0A4Z0AR65)
  4-(phosphooxy)-L-threonine + NAD(+) = 3-amino-2-oxopropyl phosphate + CO2 + NADH [RHEA:32275]
Step 5 of 5: pyridoxine 5'-phosphate synthase (EC 2.6.99.2). Genes: pdxJ (DYL61_21610, A0A4Z0AT71)
  3-amino-2-oxopropyl phosphate + 1-deoxy-D-xylulose 5-phosphate = pyridoxine 5'-phosphate + phosphate + 2 H2O + H(+) [RHEA:15265]
